One subsystem of Gut microbiome atlas model msp_2211, a genome-scale metabolic model of unclassified Ruminococcus (metagenomic species pangenome msp_2211): 14 reactions.
The model file names no subsystems; reactions are grouped by the subsystem or pathway that their identifiers have in BiGG, VMH, KEGG or MetaCyc, so a group may be only a fragment of its pathway.

1. L-2-Aminoadipate:2-oxoglutarate aminotransferase, EC 2.6.1.39
   2-Oxoglutarate + L-2-Aminoadipate <=> L-Glutamate + 2-Oxoadipate  (cytosol)

2. Acetyl-L,L-diaminopimelate aminotransferase, EC 2.6.1.-
   2-Oxoglutarate + N-acetyl-LL-2,6-diaminopimelate <=> L-Glutamate + L-2-Acetamido-6-oxopimelate  (cytosol)

3. N-Succinyl-L-2,6-diaminoheptanedioate:2-ocoglytarate, EC 2.6.1.17
   2-Oxoglutarate + N-Succinyl-L-2,6-diaminopimelate <=> L-Glutamate + N-Succinyl-L-2-amino-6-oxopimelate  (cytosol)

4. Acetyl-CoA:L-2,3,4,5-tetrahydrodipicolinate N2-acetyltransferase, EC 2.3.1.89
   H2O + Acetyl-CoA + tetrahydrodipicolinate <=> CoA + L-2-Acetamido-6-oxopimelate  (cytosol)

5. N6-Acetyl-LL-2,6-diaminoheptanedioate amidohydrolase, EC 3.5.1.47
   H2O + N-acetyl-LL-2,6-diaminopimelate => Acetate + LL-2,6-Diaminopimelate  (cytosol)

6. N-Succinyl-LL-2,6-diaminoheptanedioate amidohydrolase, EC 3.5.1.18
   H2O + N-Succinyl-L-2,6-diaminopimelate <=> Succinate + LL-2,6-Diaminopimelate  (cytosol)

7. LL-2,6-Diaminoheptanedioate 2-epimerase, EC 5.1.1.7
   LL-2,6-Diaminopimelate <=> meso-2,6-Diaminopimelate  (cytosol)

8. meso-2,6-Diaminoheptanedioate carboxy-lyase, EC 4.1.1.20
   H+ + meso-2,6-Diaminopimelate => CO2 + L-Lysine  (cytosol)

9. N6-(L-1,3-Dicarboxypropyl)-L-lysine:NAD+ oxidoreductase, EC 1.5.1.7
   NADH + 2-Oxoglutarate + L-Lysine + H+ => H2O + NAD + Saccharopine  (cytosol)

10. UDP-N-acetylmuramoyl-L-alanyl-D-glutamate:meso-2,6-, EC 6.3.2.13
   ATP + meso-2,6-Diaminopimelate + UDP-N-acetylmuramoyl-L-alanyl-D-glutamate => ADP + Phosphate + H+ + UDP-N-acetylmuramoyl-L-alanyl-D-gamma-glutamyl-meso-2-6-diaminopimelate  (cytosol)

11. UDP-N-acetylmuramoyl-L-alanyl-D-glutamyl-meso-2,6-, EC 6.3.2.10, 6.3.2.15
   ATP + Ala-Ala + UDP-N-acetylmuramoyl-L-alanyl-D-gamma-glutamyl-meso-2-6-diaminopimelate => ADP + Phosphate + H+ + UDP-N-acetylmuramoyl-L-alanyl-D-glutamyl-6-carboxy-L-lysyl-D-alanyl- D-alanine  (cytosol)

12. LL-2,6-diaminoheptanedioate:2-oxoglutarate aminotransferase, EC 2.6.1.83
   2-Oxoglutarate + LL-2,6-Diaminopimelate => H2O + L-Glutamate + H+ + tetrahydrodipicolinate  (cytosol)

13. 2,3,4,5-Tetrahydrodipicolinate:NAD+ oxidoreductase, EC 1.3.1.26
   NAD + tetrahydrodipicolinate <=> NADH + H+ + Dihydrodipicolinate  (cytosol)

14. 2,3,4,5-Tetrahydrodipicolinate:NADP+ oxidoreductase, EC 1.3.1.26
   NADP + tetrahydrodipicolinate <=> NADPH + H+ + Dihydrodipicolinate  (cytosol)

Subsystem: Lysine biosynthesis